One subsystem of AGORA 1.03 Veillonella ratti ACS-216-V-Col6b, a genome-scale metabolic model of Veillonella ratti ACS-216-V-Col6b: 4 reactions and 5 genes.

1. Nitrogenase
   16 ATP + 8 Reduced ferredoxin + 16 Water + 2 Nitrogen → 16 ADP + 8 Oxidized ferredoxin + 2 Hydrogen + 12 proton + 4 Ammonium + 16 hydrogenphosphate  (cytosol)
   Genes: g.28045.CDS.1443

2. Nitrate reductase (Ubiquinol-8)
   2 proton [cytosol] + Nitrate [cytosol] + Ubiquinol-8 [cytosol] → Water [cytosol] + 2 proton [extracellular space] + Nitrite [cytosol] + Ubiquinone-8 [cytosol]
   Genes: 883156.3.peg.1004 and 883156.3.peg.1005 and 883156.3.peg.1007

3. Nitrate reductase (Menaquinol-8)
   2 proton [cytosol] + Menaquinol 8 [cytosol] + Nitrate [cytosol] → Water [cytosol] + 2 proton [extracellular space] + Menaquinone 8 [cytosol] + Nitrite [cytosol]
   Genes: 883156.3.peg.1004 and 883156.3.peg.1005 and 883156.3.peg.1007

4. nitrate reductase NADPH
   proton + Nicotinamide adenine dinucleotide phosphate - reduced + Nitrate → Water + Nicotinamide adenine dinucleotide phosphate + Nitrite  (cytosol)
   Genes: g.28045.CDS.1864

Genes: g.28045.CDS.1443, 883156.3.peg.1004, 883156.3.peg.1005, 883156.3.peg.1007, g.28045.CDS.1864

Subsystem: Nitrogen metabolism